Organism: Oryza brachyantha
Source: MapMan bin assignment (PLAZA 5.0)

Genes assigned to this bin (1):
- LOC102718875 (protein krasavietz-like)

MapMan bin: Protein biosynthesis > translation initiation > Pre-Initiation Complex (PIC) module > eIF2 Met-tRNA binding factor activity > eIF2-regulatory factor (eIF5C)
Identifier: 17.4.1.2.4
Parent bin: Protein biosynthesis > translation initiation > Pre-Initiation Complex (PIC) module > eIF2 Met-tRNA binding factor activity
